Heme A biosynthesis in Qipengyuania vulgaris

Class: Porphyrin-containing compound metabolism. Proteins placed by automatic annotation (unreviewed entries).

Sub-pathway: heme A from heme O
Step 1 of 1: heme a synthase (EC 1.17.99.9). Genes: ctaA (GRI69_06875, A0A844XP89)
  Fe(II)-heme o + 2 A + H2O = Fe(II)-heme a + 2 AH2 [RHEA:63388]
